One subsystem of AGORA2 Lachnospiraceae nov ERR2221111, a genome-scale metabolic model of Lachnospiraceae nov ERR2221111, version 2.01: 13 reactions.
Reactions are grouped by the subsystem they have in other AGORA2 strains.

1. Chorismate pyruvate lyase, EC 4.1.3.40
   chorismate => 4-hydroxybenzoate + Pyruvate  (cytoplasm)

2. Hydroxybenzoate octaprenyltransferase, EC 2.5.1.39
   4-hydroxybenzoate + all-trans-Octaprenyl diphosphate => 3-Octaprenyl-4-hydroxybenzoate + Diphosphate  (cytoplasm)

3. Octaprenyl-hydroxybenzoate decarboxylase, EC 4.1.1.-
   3-Octaprenyl-4-hydroxybenzoate + proton => 2-Octaprenylphenol + Carbon dioxide  (cytoplasm)

4. 2-Octaprenylphenol hydroxylase (anaerobic)
   2-Octaprenylphenol + 2 ATP + 3 Water + Nicotinamide adenine dinucleotide => 2-Octaprenyl-6-hydroxyphenol + 2 ADP + 3 proton + Nicotinamide adenine dinucleotide - reduced + 2 hydrogenphosphate  (cytoplasm)

5. 2-octaprenyl-6-hydroxyphenol methylase, EC 2.1.1.222, 2.1.1.64
   2-Octaprenyl-6-hydroxyphenol + S-Adenosyl-L-methionine => 2-Octaprenyl-6-methoxyphenol + S-Adenosyl-L-homocysteine + proton  (cytoplasm)

6. 2-octaprenyl-6-methoxyphenol hydroxylase (anaerobic), EC 1.14.13.-
   2-Octaprenyl-6-methoxyphenol + 2 ATP + 3 Water + Nicotinamide adenine dinucleotide => 2-Octaprenyl-6-methoxy-1,4-benzoquinol + 2 ADP + 3 proton + Nicotinamide adenine dinucleotide - reduced + 2 hydrogenphosphate  (cytoplasm)

7. 2-Octaprenyl-6-methoxy-benzoquinol methylase, EC 2.1.1.201
   2-Octaprenyl-6-methoxy-1,4-benzoquinol + S-Adenosyl-L-methionine => 2-Octaprenyl-3-methyl-6-methoxy- 1,4-benzoquinol + S-Adenosyl-L-homocysteine + proton  (cytoplasm)

8. 2-Octaprenyl-3-methyl-6-methoxy-1,4-benzoquinol hydroxylase (anaerobic), EC 1.14.13.-
   2-Octaprenyl-3-methyl-6-methoxy- 1,4-benzoquinol + 2 ATP + 3 Water + Nicotinamide adenine dinucleotide => 2-Octaprenyl-3-methyl-5-hydroxy-6-methoxy-1,4-benzoquinol + 2 ADP + 3 proton + Nicotinamide adenine dinucleotide - reduced + 2 hydrogenphosphate  (cytoplasm)

9. 3-Dimethylubiquinonol 3-methyltransferase, EC 2.1.1.64
   2-Octaprenyl-3-methyl-5-hydroxy-6-methoxy-1,4-benzoquinol + S-Adenosyl-L-methionine => S-Adenosyl-L-homocysteine + proton + Ubiquinol-8  (cytoplasm)

10. S-adenosylmethione:2-demthylmenaquinone methyltransferase (menaquinone 7), reversed, EC 2.1.1.163
   S-Adenosyl-L-homocysteine + proton + Menaquinone 7 => 2-Demethylmenaquinone 7 + S-Adenosyl-L-methionine  (cytoplasm)

11. 1,4-dihydroxy-2-naphthoate polyprenyltransferase, EC 2.5.1.74
   2-Demethylmenaquinone 7 + Carbon dioxide + Nicotinamide adenine dinucleotide - reduced + Diphosphate => 1,4-Dihydroxy-2-naphthoate + all-trans-Heptaprenyl diphosphate + Nicotinamide adenine dinucleotide  (cytoplasm)

12. 1,4-dihydroxy-2-naphthoate octaprenyltransferase, EC 2.5.1.74
   1,4-Dihydroxy-2-naphthoate + proton + all-trans-Octaprenyl diphosphate => 2-Demethylmenaquinol 8 + Carbon dioxide + Diphosphate  (cytoplasm)

13. S-adenosylmethione:2-demthylmenaquinole methyltransferase (menaquinone 8), EC 2.1.1.163
   2-Demethylmenaquinol 8 + S-Adenosyl-L-methionine => S-Adenosyl-L-homocysteine + proton + Menaquinol 8  (cytoplasm)

Subsystem: Ubiquinone and other terpenoid-quinone biosynthesis